Cldn15
Organism: Mus musculus (translated from human by orthology)
Evidence: text mining, prediction, high-throughput screens or automatic expansion of pathway diagrams; not curated as such by hand
Identifier: Q9Z0S5
Protein name: Claudin-15

Text-mined or predicted regulation:
1. Transcription factors without a cited paper, each regulates transcription of Cldn15: Ctcf, Hnf4a, Tfap2c [PAZAR, DoRothEA confidence D]